A KEGG organism pathway
Organism: Aeromonas sp. 2692-1 (Prokaryotes > Bacteria > other Gammaproteobacteria > Aeromonas)
The steps and any description are KEGG's general ones. This genome's genes are matched to them by orthology.

[Reaction sequence 1]
1) Nitrate => Nitrite. Nitrite + Acceptor + H2O <=> Nitrate + Reduced acceptor (R00798, EC 1.7.99.-). Catalysed by assimilatory nitrate reductase catalytic subunit: E5E97_23025; nitrate reductase (cytochrome): napA (E5E97_13025); nitrate reductase (cytochrome), electron transfer subunit: E5E97_13040. Alternatively: 2 Ferrocytochrome + Nitrate <=> 2 Ferricytochrome + Nitrite + H2O (R03071, EC 1.9.6.1). Catalysed by nitrate reductase (cytochrome): napA.
2) Nitrite => Ammonia. Ammonia + 3 NAD+ + 2 H2O <=> Nitrite + 3 NADH + 3 H+ (R00787, EC 1.7.1.15). Catalysed by nitrite reductase (NADH) large subunit: E5E97_03360, nirB (E5E97_22995); nitrite reductase (NADH) small subunit: nirD (E5E97_03365), nirD (E5E97_22990). Alternatively: Ammonia + 2 H2O + 6 Ferricytochrome c <=> Nitrite + 6 Ferrocytochrome c + 6 H+ (R05712, EC 1.7.2.2). Catalysed by nitrite reductase (cytochrome c-552): nrfA (E5E97_15105).

[Further reactions]
* Carbamoyl phosphate => Carbamate. ATP + Carbamate <=> ADP + Carbamoyl phosphate (R01395, EC 2.7.2.2). Catalysed by carbamate kinase: arcC (E5E97_03230), arcC (E5E97_16805).
* Ammonia => L-Glutamine. ATP + L-Glutamate + Ammonia <=> ADP + Orthophosphate + L-Glutamine (R00253, EC 6.3.1.2). Catalysed by glutamine synthetase: E5E97_03470, E5E97_05605.
* L-Glutamate <=> Ammonia. L-Glutamate + NAD+ + H2O <=> 2-Oxoglutarate + Ammonia + NADH + H+ (R00243, EC 1.4.1.2). Catalysed by glutamate dehydrogenase: E5E97_16015.
* L-Glutamate <=> Ammonia. L-Glutamate + NADP+ + H2O <=> 2-Oxoglutarate + Ammonia + NADPH + H+ (R00248, EC 1.4.1.13, 1.4.1.4). Catalysed by glutamate dehydrogenase (NADP+): E5E97_13240; glutamate synthase (NADPH) large chain: gltB (E5E97_18855); glutamate synthase (NADPH) small chain: E5E97_18860.
* L-Glutamine => L-Glutamate. 2 L-Glutamate + NADP+ <=> L-Glutamine + 2-Oxoglutarate + NADPH + H+ (R00114, EC 1.4.1.13). Catalysed by glutamate synthase (NADPH) large chain: gltB; glutamate synthase (NADPH) small chain: E5E97_18860.
* CO2 => HCO3-. HCO3- + H+ <=> CO2 + H2O (R10092, EC 4.2.1.1). Catalysed by carbonic anhydrase: E5E97_06120.
* Hydroxylamine => Ammonia. Ammonia + NAD+ + H2O <=> Hydroxylamine + NADH + H+ (R00143, EC 1.7.99.1). Catalysed by hydroxylamine reductase: hcp (E5E97_10175).
* 2-Nitropropane => Nitrite. Ethylnitronate + Oxygen + Reduced FMN <=> Acetaldehyde + Nitrite + FMN + H2O (R00025, EC 1.13.12.16). Catalysed by nitronate monooxygenase: E5E97_08310.

[Other genes on the map]
* E5E97_23010: ABC transporter substrate-binding protein [K15576]
* E5E97_23005: ABC transporter permease [K15577]
* E5E97_23000: ABC transporter ATP-binding protein [K15578; EC 7.3.2.4]

[Compounds on the reference map, across all species]
Oxygen; CO2; Ammonia; L-Glutamate; Formate; L-Glutamine; Nitrite; Carbamoyl phosphate; Hydroxylamine; Nitrate; HCO3-; Formamide; Nitric oxide; Nitrogen; Nitrile; Nitrous oxide; Cyanate; Carbamate; Hydrazine; Nitroalkane

This pathway is Nitrogen metabolism - Aeromonas sp. 2692-1.
KEGG pathway aej00910
Class: Metabolism > Energy metabolism

The biological process of the nitrogen cycle is a complex interplay among different microorganisms catalyzing different reactions, where nitrogen is found in various oxidation states ranging from +5 in nitrate to -3 in ammonia. The core nitrogen cycle involves four reduction pathways and two oxidation pathways. Nitrogen fixation is the process of reducing atmospheric molecular nitrogen to ammonia, a biologically useful reduced form incorporated into amino acids and other vital compounds. The ability of fixing atmospheric nitrogen by the nitrogenase enzyme complex is present in restricted prokaryotes (diazotrophs). The other reduction pathways are assimilatory nitrate reduction and dissimilatory nitrate reduction both for conversion to ammonia, and denitrification. Denitrification is a respiration in which nitrate or nitrite is reduced as a terminal electron acceptor under low oxygen or anoxic conditions, producing gaseous nitrogen compounds (N2, NO and N2O) to the atmosphere. The two oxidation pathways are nitrification and anaerobic ammonium oxidation (anammox). Nitrification is the oxidation of ammonia (NH3) with oxygen into nitrite followed by the oxidation of nitrite into nitrate. The first step is performed by ammonia-oxidizing microorganisms (e.g., Nitrosomonas and Nitrosococcus) and the second step by nitrite-oxidizing microorganisms (e.g., Nitrobacter). Anammox is a biochemical process of oxidizing ammonium (NH4+) into dinitrogen gas (N2) using nitrite as an electron acceptor. It occurs in the anammoxosome, a membrane bound compartment inside the cytoplasm, of anammox bacteria (e.g., Planctomycetes).

[Modules complete in this genome]
* Dissimilatory nitrate reduction, nitrate => ammonia (M00530)

[Related pathways]
* Arginine biosynthesis; Alanine, aspartate and glutamate metabolism; Cyanoamino acid metabolism; Glyoxylate and dicarboxylate metabolism; Methane metabolism; Other carbon fixation pathways
